Triacylglycerol biosynthesis in Schizosaccharomyces japonicus yFS275

Class: Glycerolipid metabolism. Proteins placed by automatic annotation (unreviewed entries).

Member: diacylglycerol O-acyltransferase (EC 2.3.1.20). Genes: dga1 (SJAG_03609, B6K4P7)
  an acyl-CoA + a 1,2-diacyl-sn-glycerol = a triacyl-sn-glycerol + CoA [RHEA:10868]
